Organism: Paracoccus alcaliphilus. Proteins placed by automatic annotation (unreviewed entries).

Member: glutathione gamma-glutamate hydrolase (EC 3.4.19.13); gamma-glutamyltransferase (EC 2.3.2.2). Genes: SAMN04489859_1001167 (A0A1H8E3B5), SAMN04489859_1002107 (A0A1H8EJY6)
  an S-substituted glutathione + H2O = an S-substituted L-cysteinylglycine + L-glutamate [RHEA:59468]
  glutathione + H2O = L-cysteinylglycine + L-glutamate [RHEA:28807]
  an N-terminal (5-L-glutamyl)-[peptide] + an alpha-amino acid = 5-L-glutamyl amino acid + an N-terminal L-alpha-aminoacyl-[peptide] [RHEA:23904]

Pathway: glutathione metabolism (sulfur metabolism) in Paracoccus alcaliphilus.
